Organism: Helianthus annuus
Source: SunflowerCyc enzyme list, placed on PMN pathways by enzyme name (computationally predicted pathway/genome database)

Steps:
1. (2E,6E)-farnesyl diphosphate => (E,E)-α-farnesene + diphosphate (EC 4.2.3.46)
   enzyme: (E,E)-alpha-farnesene synthase, encoded by HanXRQChr01g0005051
2. (2E,6E)-farnesyl diphosphate => (E)-β-farnesene + diphosphate (EC 4.2.3.47)
   enzyme: (E)-beta-farnesene synthase, encoded by HanXRQChr16g0522891, HanXRQChr16g0523201, HanXRQChr16g0523141, HanXRQChr16g0523151, HanXRQChr16g0523211, HanXRQChr17g0536581, HanXRQChr17g0549741, HanXRQChr17g0536501, HanXRQChr17g0536591, HanXRQChr17g0536511, HanXRQChr17g0548721, HanXRQChr17g0536521
3. (2E,6E)-farnesyl diphosphate => (Z,E)-α-farnesene + diphosphate (EC 4.2.3)
   no enzyme is linked to this step in the database
   follows step 1

Genes (13): HanXRQChr01g0005051, HanXRQChr16g0522891, HanXRQChr16g0523201, HanXRQChr16g0523141, HanXRQChr16g0523151, HanXRQChr16g0523211, HanXRQChr17g0536581, HanXRQChr17g0549741, HanXRQChr17g0536501, HanXRQChr17g0536591, HanXRQChr17g0536511, HanXRQChr17g0548721, HanXRQChr17g0536521

The pathway described above is: farnesene biosynthesis

Identifier: PWY-5725
Pathway class: Generation of Precursor Metabolites and Energy; Sesquiterpenoid Biosynthesis
Linked pathways: (2E,6E)-farnesyl diphosphate -> trans, trans-farnesyl diphosphate biosynthesis
Evidence in the reference record: experimental
References: PMID 15918888

Summary (from the reference record of this pathway):
Farnesenes are a group of closely related sesquiterpenoids and occur as α- and β- isomers. The α-farnesene can exist in four isomeric forms, (E,E)-α-farnesene, (E,Z), (Z,Z), and (Z,E)-α-farnesene, of these, the most abundant one is (E,E)-alpha;-farnesene. (E,E)-α-farnesene is produced by a number of plant tissues in response to herbivory, wounding, pathogen and general defense [PMID 15896363] and it is emitted as an attractant in codling moth and is a sex pheromone in mice [PMID 1798765]. There is also evidence for differential levels of α-farnesene emissions from the flowers of various ecotypes of Arabidopsis, but it is unclear whether this is the E,E or E,Z form of the compound [PMID 15918888]. (E)-β-farnesene is regarded as an alarm pheromone of aphids and wild potato (S. barthaultii) releases this compound from its trichomes as a defense against aphids. This compound can also be detected in the set of volatiles emitted from Arabidopsis flowers [PMID 15918888]. Biosynthesis of (E,E)-α-farnesene has been extensively studied in apples as they result in a serious physiological condition called scald, affecting the commercial aspects of fruit storage and saleability [PMID 14740213]. Accumulation of (E,E)-α-farnesene is in the the epidermal and hypodermal cell layers of fruits, and high levels are reported in the epicuticular coating of scald-susceptible apples during the first weeks of storage [PMID 14740213]. Farnesenes are synthesized via the mevalonate pathway I through trans, trans-farnesyl diphosphate biosynthesis and the final rate limiting enzyme (farnesene synthase) converts (2E,6E)-farnesyl diphosphate into farnesene.
